Histidine metabolism in Amycolatopsis jejuensis NRRL B 24427
Subsystem of EMBL GEMs Amycolatopsis jejuensis NRRL B 24427, a genome-scale metabolic model of Amycolatopsis jejuensis NRRL B 24427. It holds 16 reactions and 21 genes.
The model file names no subsystems; reactions are grouped by the subsystem or pathway that their identifiers have in BiGG, VMH, KEGG or MetaCyc, so a group may be only a fragment of its pathway.

reaction | equation | compartment | EC | gene rule | PMID
ALLTAHr: Allantoate amidinohydrolase  reversible | Allantoate + H2O <=> (-)-Ureidoglycolate + Urea | cytosol | 3.5.3.4 | WP_033294798.1 | -
PRPPS: Phosphoribosylpyrophosphate synthetase | ATP + Alpha-D-Ribose 5-phosphate <=> AMP + H+ + 5-Phospho-alpha-D-ribose 1-diphosphate | cytosol | 2.7.6.1 | WP_033288153.1 or WP_033295989.1 | -
ATPPRT: ATP phosphoribosyltransferase | ATP + 5-Phospho-alpha-D-ribose 1-diphosphate => Diphosphate + 1-(5-Phosphoribosyl)-ATP | cytosol | 2.4.2.17 | WP_033287528.1 | -
PRATPP: Phosphoribosyl-ATP pyrophosphatase | H2O + 1-(5-Phosphoribosyl)-ATP => H+ + Diphosphate + 1-(5-Phosphoribosyl)-AMP | cytosol | 3.6.1.31 | WP_033287726.1 | -
PRAMPC: Phosphoribosyl-AMP cyclohydrolase | H2O + 1-(5-Phosphoribosyl)-AMP => 1-(5-Phosphoribosyl)-5-[(5-phosphoribosylamino)methylideneamino]imidazole-4-carboxamide | cytosol | 3.5.4.19 | WP_033293444.1 | -
PRMICI: 1-(5-phosphoribosyl)-5-[(5-phosphoribosylamino)methylideneamino)imidazole-4-carboxamide isomerase | 1-(5-Phosphoribosyl)-5-[(5-phosphoribosylamino)methylideneamino]imidazole-4-carboxamide <=> 5-[(5-phospho-1-deoxyribulos-1-ylamino)methylideneamino]-1-(5-phosphoribosyl)imidazole-4-carboxamide | cytosol | 5.3.1.16 | WP_033293477.1 | -
IG3PS: Imidazole-glycerol-3-phosphate synthase | L-Glutamine + 5-[(5-phospho-1-deoxyribulos-1-ylamino)methylideneamino]-1-(5-phosphoribosyl)imidazole-4-carboxamide => 5-Amino-1-(5-Phospho-D-ribosyl)imidazole-4-carboxamide + D-erythro-1-(Imidazol-4-yl)glycerol 3-phosphate + L-Glutamate + H+ | cytosol | 4.1.3.- | WP_033293445.1 | -
IGPDH: Imidazoleglycerol-phosphate dehydratase | D-erythro-1-(Imidazol-4-yl)glycerol 3-phosphate => H2O + 3-(Imidazol-4-yl)-2-oxopropyl phosphate | cytosol | 4.2.1.19 | WP_033296359.1 | -
HSTPT: Histidinol-phosphate transaminase | L-Glutamate + 3-(Imidazol-4-yl)-2-oxopropyl phosphate => 2-Oxoglutarate + L-Histidinol phosphate | cytosol | 2.6.1.9 | WP_033290884.1 or WP_033292228.1 or WP_033296366.1 or WP_051792594.1 | -
HISTP: Histidinol-phosphatase | H2O + L-Histidinol phosphate => L-Histidinol + Phosphate | cytosol | 3.1.3.15 | WP_033291766.1 | -
HISTD: Histidinol dehydrogenase | H2O + L-Histidinol + 2 NAD+ => 3 H+ + L-Histidine + 2 NADH | cytosol | 1.1.1.23 | WP_033296426.1 | -
HISDr: Histidase r | L-Histidine => Ammonium + Urocanate | cytosol | 4.3.1.3 | WP_033290306.1 or WP_033293333.1 | -
URCN: Urocanase | H2O + Urocanate => 4-Imidazolone-5-propanoate | cytosol | 4.2.1.49 | WP_033290305.1 | -
IZPN: Imidazolonepropionase | H2O + 4-Imidazolone-5-propanoate => H+ + N-Formimidoyl-L-glutamate | cytosol | 3.5.2.7 | WP_033289809.1 or WP_084145639.1 | -
FORGLUIH | 2 H+ + H2O + N-Formimidoyl-L-glutamate => Ammonia + N-Formyl-L-glutamate | cytosol | 3.5.3.13 | WP_033290303.1 | -
NFORGLUAH: N-Formyl-L-glutamate amidohydrolase | H2O + N-Formyl-L-glutamate => Formate + L-Glutamate + 2 H+ | cytosol | 3.5.1.68 | - | -